Pathway: Lysine degradation - Acetoanaerobium sticklandii
KEGG pathway cst00310
Organism: Acetoanaerobium sticklandii (Prokaryotes > Bacteria > Clostridia > Acetoanaerobium)
The steps and any description are KEGG's general ones. This genome's genes are matched to them by orthology.
Class: Metabolism > Amino acid metabolism

[Reactions]
  Acetoacetyl-CoA => Acetyl-CoA. 2 Acetyl-CoA <=> CoA + Acetoacetyl-CoA (R00238, EC 2.3.1.9). Catalysed by acetyl-CoA C-acetyltransferase: atoB (CLOST_1134).
  Enzyme N6-(dihydrolipoyl)lysine => Enzyme N6-(lipoyl)lysine. Enzyme N6-(dihydrolipoyl)lysine + NAD+ <=> Enzyme N6-(lipoyl)lysine + NADH + H+ (R07618, EC 1.8.1.4). Catalysed by dihydrolipoyl dehydrogenase: CLOST_0380, acoL (CLOST_1166).
  L-Lysine <=> (3S)-3,6-Diaminohexanoate (R00461, EC 5.4.3.2). Catalysed by lysine 2,3-aminomutase: kamA (CLOST_1382).
  (3S)-3,6-Diaminohexanoate <=> (3S,5S)-3,5-Diaminohexanoate (R03275, EC 5.4.3.3). Catalysed by beta-lysine 5,6-aminomutase alpha subunit: kamD (CLOST_1379); beta-lysine 5,6-aminomutase beta subunit: kamE (CLOST_1378).
  (3S,5S)-3,5-Diaminohexanoate <=> (S)-5-Amino-3-oxohexanoic acid. (3S,5S)-3,5-Diaminohexanoate + H2O + NAD+ <=> (S)-5-Amino-3-oxohexanoic acid + Ammonia + NADH + H+ (R03349, EC 1.4.1.11). Catalysed by L-erythro-3,5-diaminohexanoate dehydrogenase: kdd (CLOST_1383).
  (S)-5-Amino-3-oxohexanoic acid => Acetoacetate + L-3-Aminobutyryl-CoA. (S)-5-Amino-3-oxohexanoic acid + Acetyl-CoA <=> L-3-Aminobutyryl-CoA + Acetoacetate (R10564, EC 2.3.1.247). Catalysed by 3-keto-5-aminohexanoate cleavage enzyme: CLOST_0198, kce (CLOST_1384).
  L-3-Aminobutyryl-CoA => Crotonoyl-CoA. L-3-Aminobutyryl-CoA <=> Crotonoyl-CoA + Ammonia (R03030, EC 4.3.1.14). Catalysed by 3-aminobutyryl-CoA ammonia-lyase: kal (CLOST_1385).
  Acetoacetate + Butanoyl-CoA => Acetoacetyl-CoA. Butanoyl-CoA + Acetoacetate <=> Butanoic acid + Acetoacetyl-CoA (R01365, EC 2.8.3.9). Catalysed by acetate CoA/acetoacetate CoA-transferase alpha subunit: atoD (CLOST_1123); acetate CoA/acetoacetate CoA-transferase beta subunit: atoA (CLOST_1124).
  D-Lysine <=> (2R,5S)-2,5-Diaminohexanoate (R02852, EC 5.4.3.3). Catalysed by beta-lysine 5,6-aminomutase alpha subunit: kamD; beta-lysine 5,6-aminomutase beta subunit: kamE.
  (2R,5S)-2,5-Diaminohexanoate <=> 2-Amino-5-oxohexanoate. (2R,5S)-2,5-Diaminohexanoate + H2O + NAD+ <=> 2-Amino-5-oxohexanoate + Ammonia + NADH + H+ (R04687, EC 1.4.1.12). Catalysed by 2,4-diaminopentanoate dehydrogenase: ord (CLOST_1294).
  (2R,5S)-2,5-Diaminohexanoate <=> 2-Amino-5-oxohexanoate. (2R,5S)-2,5-Diaminohexanoate + H2O + NADP+ <=> 2-Amino-5-oxohexanoate + Ammonia + NADPH + H+ (R04688, EC 1.4.1.12). Catalysed by 2,4-diaminopentanoate dehydrogenase: ord.

[Compounds on the reference map, across all species]
Acetyl-CoA; 2-Oxoglutarate; Glycine; Succinate; L-Lysine; Thiamin diphosphate; Butanoyl-CoA; Acetoacetate; 2-Oxoadipate; Acetoacetyl-CoA; L-Pipecolate; 5-Aminopentanoate; N6-(L-1,3-Dicarboxypropyl)-L-lysine; (S)-2,3,4,5-Tetrahydropyridine-2-carboxylate; Carnitine; Glutarate; Glutaryl-CoA; D-Lysine; Crotonoyl-CoA; L-2-Aminoadipate; 5-Aminopentanamide; (R)-2-Hydroxyglutarate; (3S)-3,6-Diaminohexanoate; (S)-3-Hydroxybutanoyl-CoA; 4-Trimethylammoniobutanal; 4-Trimethylammoniobutanoate; (3S,5S)-3,5-Diaminohexanoate; Procollagen 5-hydroxy-L-lysine; (3S)-3-Hydroxy-N6,N6,N6-trimethyl-L-lysine; Cadaverine; Protein lysine; N6-Acetyl-L-lysine; 5-Acetamidopentanoate; (S)-2-Hydroxyglutarate; 6-Amino-2-oxohexanoate; 5-Oxopentanoate; 5-Phosphooxy-L-lysine; (S)-5-Amino-3-oxohexanoic acid; N6,N6,N6-Trimethyl-L-lysine; D-Lysopine; L-2-Aminoadipate 6-semialdehyde; Delta1-Piperideine-2-carboxylate; 5-(D-Galactosyloxy)-L-lysine-procollagen; (2R,5S)-2,5-Diaminohexanoate; L-3-Aminobutyryl-CoA; Protein N6-methyl-L-lysine; Protein N6,N6-dimethyl-L-lysine; Protein N6,N6,N6-trimethyl-L-lysine; 6-Acetamido-2-oxohexanoate; 2-Amino-5-oxohexanoate; [Dihydrolipoyllysine-residue succinyltransferase] S-glutaryldihydrolipoyllysine; 5-Aminopentanal; Enzyme N6-(lipoyl)lysine; Enzyme N6-(dihydrolipoyl)lysine; L-Hydroxylysine; 4-Carboxy-1-hydroxybutyryl-ThPP

[Related pathways]
  Citrate cycle (TCA cycle); Lysine biosynthesis; Biotin metabolism
